Organism: Daphnia longispina. Proteins placed by automatic annotation (unreviewed entries).

Other members. Genes: EOG090X09NN (A0A4Y7M9W1)

Pathway: GDP-L-fucose biosynthesis via de novo pathway (nucleotide-sugar biosynthesis) in Daphnia longispina.
